# Monobactam biosynthesis - Streptococcus orisratti subsp. futianensis FT1-55
KEGG pathway sori00261
Organism: Streptococcus orisratti subsp. futianensis FT1-55
The steps and any description are KEGG's general ones. This genome's genes are matched to them by orthology.
Only part of this genome's gene assignments is listed here.
Class: Metabolism > Biosynthesis of other secondary metabolites

[Reactions]
* (2S,4S)-4-Hydroxy-2,3,4,5-tetrahydrodipicolinate => 2,3,4,5-Tetrahydrodipicolinate. 2,3,4,5-Tetrahydrodipicolinate + NAD+ + H2O <=> (2S,4S)-4-Hydroxy-2,3,4,5-tetrahydrodipicolinate + NADH + H+ (R04198, EC 1.17.1.8). Catalysed by 4-hydroxy-tetrahydrodipicolinate reductase: dapB (ACOX92_06515).
* (2S,4S)-4-Hydroxy-2,3,4,5-tetrahydrodipicolinate => 2,3,4,5-Tetrahydrodipicolinate. 2,3,4,5-Tetrahydrodipicolinate + NADP+ + H2O <=> (2S,4S)-4-Hydroxy-2,3,4,5-tetrahydrodipicolinate + NADPH + H+ (R04199, EC 1.17.1.8). Catalysed by 4-hydroxy-tetrahydrodipicolinate reductase: dapB.
